Organism: Agathobaculum NTUH-O15-33, genome GCF_033193315.1 (Clostridia); 35 of 67 orthologous groups of one pathway present.

- DusA, tRNA-dihydrouridine synthase (COG0042; EC 1.3.1.91): RWV98_RS03230 (WP_317863749.1, 328 aa)
  (1) 5,6-dihydrouridine(20) in tRNA + NADP(+) = uridine(20) in tRNA + NADPH + H(+). (2) 5,6-dihydrouridine(20) in tRNA + NAD(+) = uridine(20) in tRNA + NADH + H(+)
- MiaA, tRNA A37 N6-isopentenylltransferase MiaA (COG0324; EC 2.5.1.75): RWV98_RS10030 (WP_317865643.1, 313 aa)
  adenosine(37) in tRNA + dimethylallyl diphosphate = N(6)-dimethylallyladenosine(37) in tRNA + diphosphate
- MiaB, tRNA A37 methylthiotransferase MiaB (COG0621; EC 2.8.4.3): RWV98_RS00740 (WP_317863101.1, 445 aa), RWV98_RS09745 (WP_317865561.1, 427 aa), RWV98_RS10015 (WP_317865637.1, 466 aa)
  N(6)-dimethylallyladenosine(37) in tRNA + (sulfur carrier)-SH + AH2 + 2 S-adenosyl-L-methionine = 2-methylsulfanyl-N(6)-dimethylallyladenosine(37) in tRNA + (sulfur carrier)-H + 5'-deoxyadenosine + L-methionine + A + S-adenosyl-L-homocysteine + 2 H(+)
- TsaB, tRNA A37 threonylcarbamoyladenosine modification protein TsaB (COG1214): RWV98_RS14455 (WP_317861638.1, 235 aa)
- TsaC, tRNA A37 threonylcarbamoyladenosine synthetase subunit TsaC/SUA5/YrdC (COG0009; EC 2.7.7.87): RWV98_RS19010 (WP_317862847.1, 341 aa)
  L-threonine + hydrogencarbonate + ATP = L-threonylcarbamoyladenylate + diphosphate + H2O
- TsaD, tRNA A37 threonylcarbamoyltransferase TsaD (COG0533; EC 2.3.1.234): RWV98_RS10555 (WP_317860637.1, 311 aa), RWV98_RS10935 (WP_317860719.1, 341 aa)
  L-threonylcarbamoyladenylate + adenosine(37) in tRNA = N(6)-L-threonylcarbamoyladenosine(37) in tRNA + AMP + H(+)
- TsaE, tRNA A37 threonylcarbamoyladenosine biosynthesis protein TsaE (COG0802): RWV98_RS14450 (WP_317861636.1, 141 aa)
- TcdA, tRNA A37 threonylcarbamoyladenosine dehydratase (COG1179): RWV98_RS13990 (WP_317861509.1, 236 aa)
- TrmB, tRNA G46 N7-methylase TrmB (COG0220; EC 2.1.1.33): RWV98_RS14130 (WP_317861548.1, 219 aa)
  guanosine(46) in tRNA + S-adenosyl-L-methionine = N(7)-methylguanosine(46) in tRNA + S-adenosyl-L-homocysteine
- TrmD, tRNA G37 N-methylase TrmD (COG0336; EC 2.1.1.228): RWV98_RS01890 (WP_317863402.1, 245 aa)
  guanosine(37) in tRNA + S-adenosyl-L-methionine = N(1)-methylguanosine(37) in tRNA + S-adenosyl-L-homocysteine + H(+)
- MnmA, tRNA U34 2-thiouridine synthase MnmA/TrmU, contains the PP-loop ATPase domain (COG0482; EC 2.8.1.13): RWV98_RS01520 (WP_317863314.1, 331 aa)
  S-sulfanyl-L-cysteinyl-[protein] + uridine(34) in tRNA + AH2 + ATP = 2-thiouridine(34) in tRNA + L-cysteinyl-[protein] + A + AMP + diphosphate + H(+)
- MnmE, tRNA U34 5-carboxymethylaminomethyl modifying GTPase MnmE/TrmE (COG0486): RWV98_RS18875 (WP_317862819.1, 136 aa), RWV98_RS18880 (WP_317862821.1, 330 aa)
- PcnB, tRNA nucleotidyltransferase/poly(A) polymerase (COG0617; EC 2.7.7.72): RWV98_RS14685 (WP_317865777.1, 442 aa)
  a tRNA precursor + 2 CTP + ATP = a tRNA with a 3' CCA end + 3 diphosphate
- QueA, S-adenosylmethionine:tRNA-ribosyltransferase-isomerase (queuine synthetase) (COG0809; EC 2.4.99.17): RWV98_RS09920 (WP_317865741.1, 342 aa)
  7-aminomethyl-7-carbaguanosine(34) in tRNA + S-adenosyl-L-methionine = epoxyqueuosine(34) in tRNA + adenine + L-methionine + 2 H(+)
- QueE, 7-carboxy-7-deazaguanine synthase NrdG/QueE (COG0602; EC:4.3.99.3): RWV98_RS14485 (WP_317861648.1, 169 aa)
  6-carboxy-5,6,7,8-tetrahydropterin + H(+) = 7-carboxy-7-carbaguanine + NH4(+)
- QueG, Epoxyqueuosine reductase QueG (queuosine biosynthesis) (COG1600; EC 1.17.99.6): RWV98_RS11170 (WP_317860769.1, 241 aa)
  epoxyqueuosine(34) in tRNA + AH2 = queuosine(34) in tRNA + A + H2O
- SpoU, tRNA G18 (ribose-2'-O)-methylase SpoU (COG0566; EC 2.1.1.34): RWV98_RS11565 (WP_317860874.1, 256 aa), RWV98_RS11655 (WP_317860896.1, 272 aa)
  guanosine(18) in tRNA + S-adenosyl-L-methionine = 2'-O-methylguanosine(18) in tRNA + S-adenosyl-L-homocysteine + H(+)
- TadA, tRNA(Arg) A34 adenosine deaminase TadA (COG0590; EC 3.5.4.33): RWV98_RS12405 (WP_280962384.1, 162 aa)
  adenosine(34) in tRNA + H2O + H(+) = inosine(34) in tRNA + NH4(+)
- RluF, tRNA(Tyr)-35 pseudouridylate synthase RluF (COG1187): RWV98_RS11625 (WP_317860890.1, 249 aa), RWV98_RS12235 (WP_317861051.1, 242 aa)
- Tgt, Queuine/archaeosine tRNA-ribosyltransferase (COG0343; EC 2.4.2.29): RWV98_RS09960 (WP_317865617.1, 380 aa)
  7-aminomethyl-7-carbaguanine + guanosine(34) in tRNA = 7-aminomethyl-7-carbaguanosine(34) in tRNA + guanine
- TilS, tRNA(Ile)-lysidine synthase TilS/MesJ or tRNA-C32 2-thiocytidine synthase TtcA (COG0037; EC 6.3.4.19;EC 2.8.1.-): RWV98_RS04585 (WP_317864076.1, 246 aa), RWV98_RS13360 (WP_317861337.1, 444 aa), RWV98_RS18515 (WP_317862720.1, 266 aa)
  cytidine(34) in tRNA(Ile2) + L-lysine + ATP = lysidine(34) in tRNA(Ile2) + AMP + diphosphate + H(+)
- TmcAL, tRNA(Met) C34-N4-acetylcytidine synthase TmcAL (COG1323; EC 6.3.4.-): RWV98_RS02045 (WP_317863439.1, 391 aa)
- Trm4, tRNA-C34 or C48 C5-methylase Trm4/Trm9 (COG0144; EC:2.1.1.229;EC 2.1.1.-): RWV98_RS03695 (WP_317863841.1, 449 aa)
  5-(carboxymethyl)uridine(34) in tRNA + S-adenosyl-L-methionine = 5-(2-methoxy-2-oxoethyl)uridine(34) in tRNA + S-adenosyl-L-homocysteine
- TrmA, tRNA/tmRNA/rRNA uracil-C5-methylase, TrmA/RlmC/RlmD family (COG2265; EC 2.1.1.35;EC 2.1.1.189;EC 2.1.1.190): RWV98_RS06925 (WP_317864748.1, 455 aa)
  uridine(54) in tRNA + S-adenosyl-L-methionine = 5-methyluridine(54) in tRNA + S-adenosyl-L-homocysteine + H(+); uridine(747) in 23S rRNA + S-adenosyl-L-methionine = 5-methyluridine(747) in 23S rRNA + S-adenosyl-L-homocysteine + H(+); uridine(1939) in 23S rRNA + S-adenosyl-L-methionine = 5-methyluridine(1939) in 23S rRNA + S-adenosyl-L-homocysteine + H(+)
- TrmFO, Folate-dependent tRNA-U54 methylase TrmFO/GidA (COG1206; EC 2.1.1.74): RWV98_RS11550 (WP_317860868.1, 436 aa)
  (1) uridine(54) in tRNA + (6R)-5,10-methylene-5,6,7,8-tetrahydrofolate + NADH + H(+) = 5-methyluridine(54) in tRNA + (6S)-5,6,7,8-tetrahydrofolate + NAD(+). (2) uridine(54) in tRNA + (6R)-5,10-methylene-5,6,7,8-tetrahydrofolate + NADPH + H(+) = 5-methyluridine(54) in tRNA + (6S)-5,6,7,8-tetrahydrofolate + NADP(+)
- Dcm, tRNA-C38 C5-methylase DNMT2/TRDMT1 (COG0270; EC 2.1.1.204): RWV98_RS00005 (WP_317865802.1, 317 aa), RWV98_RS07055 (WP_317864798.1, 609 aa)
  cytidine(38) in tRNA + S-adenosyl-L-methionine = 5-methylcytidine(38) in tRNA + S-adenosyl-L-homocysteine + H(+)
- CmoM, tRNA-U34 5-carboxymethoxyuridine methylase CmoM (COG2227; EC:2.1.1.-): RWV98_RS08770 (WP_317865308.1, 263 aa), RWV98_RS12690 (WP_317861178.1, 245 aa)
- TapT, tRNA-U47 aminocarboxypropyltransferase TapT (COG1187; EC:2.5.1.25): RWV98_RS11625 (WP_317860890.1, 249 aa), RWV98_RS12235 (WP_317861051.1, 242 aa)
  a uridine in tRNA + S-adenosyl-L-methionine = a 3-[(3S)-3-amino-3-carboxypropyl]uridine in tRNA + S-methyl-5'-thioadenosine + H(+)
- TrmK, tRNA-A22 N1-methylase (COG2384; EC 2.1.1.217): RWV98_RS09520 (WP_317865494.1, 229 aa)
  adenosine(22) in tRNA + S-adenosyl-L-methionine = N(1)-methyladenosine(22) in tRNA + S-adenosyl-L-homocysteine + H(+)
- TrmL, tRNA(Leu) C34 or U34 (ribose-2'-O)-methylase TrmL, contains SPOUT domain (COG0219; EC 2.1.1.207): RWV98_RS03505 (WP_317863794.1, 163 aa)
  (1) cytidine(34) in tRNA + S-adenosyl-L-methionine = 2'-O-methylcytidine(34) in tRNA + S-adenosyl-L-homocysteine + H(+). (2) 5-carboxymethylaminomethyluridine(34) in tRNA(Leu) + S-adenosyl-L-methionine = 5-carboxymethylaminomethyl-2'-O-methyluridine(34) in tRNA(Leu) + S-adenosyl-L-homocysteine + H(+)
- TrmN6, tRNA1(Val) A37 N6-methylase TrmN6 (COG4123; EC 2.1.1.223): RWV98_RS16855 (WP_317862235.1, 229 aa)
  adenosine(37) in tRNA1(Val) + S-adenosyl-L-methionine = N(6)-methyladenosine(37) in tRNA1(Val) + S-adenosyl-L-homocysteine + H(+)
- TrmO, tRNA (Thr-GGU) A37 N6-methylase (COG1720; EC 2.1.1.-): RWV98_RS07830 (WP_317865037.1, 158 aa)
- Trm14, tRNA-G6 N2-methylase Trm14 (COG0116; EC 2.1.1.256): RWV98_RS09970 (WP_317865620.1, 382 aa)
  guanosine(6) in tRNA + S-adenosyl-L-methionine = N(2)-methylguanosine(6) in tRNA + S-adenosyl-L-homocysteine + H(+)
- TruA, tRNA-U38,U39,U40 pseudouridine synthase TruA (COG0101; EC 5.4.99.12): RWV98_RS16285 (WP_317862091.1, 255 aa)
  uridine(38/39/40) in tRNA = pseudouridine(38/39/40) in tRNA
- TruB, tRNA-U55 pseudouridine synthase TruB (COG0130; EC 5.4.99.25): RWV98_RS03460 (WP_317863781.1, 307 aa)
  uridine(55) in tRNA = pseudouridine(55) in tRNA
Not found in this genome: MiaE (COG4445), Bud32 (COG3642), Pcc1 (COG2892), Trm11 (COG1041), MnmC (COG4121), MnmG (COG0445), QueC (COG0603), QueD (COG0720), QueFC (COG0780), CCA1 (COG1746), Cgi121 (COG1617), Gcd14 (COG2519), Pus10 (COG1258), SEN2 (COG1676), SelU (COG2603), Tan1 (COG1818), Thg1 (COG4021), TiaS (COG1571), TmcA (COG1444), Trl1 (COG5324), Trm5 (COG2520), Trm7 (COG0293), TrmJ (COG0565), CmoB (COG0500), TrmR (COG4122), TrmY (COG1901), Trm1 (COG1867), Trm10 (COG2419), TruD (COG0585), Tyw1 (COG0731), Tyw3 (COG1590),  (COG2117)

Pathway or system: tRNA modification.
